One subsystem of AGORA2 Flavobacterium cheniae DSM 22462, a genome-scale metabolic model of Flavobacterium cheniae DSM 22462, version 2.01: 13 reactions and 16 genes.

reaction | equation | compartment | EC | gene rule | PMID
aspartate kinase, irreversible | L-aspartate + ATP -> 4-Phospho-L-aspartate + ADP | cytosol | - | Flavobacterium_cheniae_DSM_22462__.RAST.CDS.2230 or Flavobacterium_cheniae_DSM_22462__.RAST.CDS.2231 or Flavobacterium_cheniae_DSM_22462__.RAST.CDS.2086 | -
aspartate-semialdehyde dehydrogenase | L-Aspartate 4-semialdehyde + Nicotinamide adenine dinucleotide phosphate + hydrogenphosphate <-> 4-Phospho-L-aspartate + proton + Nicotinamide adenine dinucleotide phosphate - reduced | cytosol | 1.2.1.11 | Flavobacterium_cheniae_DSM_22462__.RAST.CDS.1737 | -
homoserine dehydrogenase (NADH) | L-homoserine + Nicotinamide adenine dinucleotide <-> L-Aspartate 4-semialdehyde + proton + Nicotinamide adenine dinucleotide - reduced | cytosol | 1.1.1.3 | Flavobacterium_cheniae_DSM_22462__.RAST.CDS.2230 or Flavobacterium_cheniae_DSM_22462__.RAST.CDS.2231 | -
homoserine dehydrogenase (NADPH) | L-homoserine + Nicotinamide adenine dinucleotide phosphate <-> L-Aspartate 4-semialdehyde + proton + Nicotinamide adenine dinucleotide phosphate - reduced | cytosol | 1.1.1.3 | Flavobacterium_cheniae_DSM_22462__.RAST.CDS.2230 or Flavobacterium_cheniae_DSM_22462__.RAST.CDS.2231 | -
3-Phospho-D-glycerateNAD+ 2-oxidoreductase | 3-Phospho-D-glycerate + Nicotinamide adenine dinucleotide <-> 3-phosphonatooxypyruvate(3-) + proton + Nicotinamide adenine dinucleotide - reduced | cytosol | 1.1.1.95 | Flavobacterium_cheniae_DSM_22462__.RAST.CDS.1412 or Flavobacterium_cheniae_DSM_22462__.RAST.CDS.904 | -
Phosphoserine Transaminase | 3-phosphonatooxypyruvate(3-) + L-glutamate -> 2-Oxoglutarate + O-Phospho-L-serine | cytosol | 2.6.1.52 | Flavobacterium_cheniae_DSM_22462__.RAST.CDS.903 | -
Phosphoserine Phosphatase (L-Serine) | Water + O-Phospho-L-serine -> hydrogenphosphate + L-serine | cytosol | 3.1.3.3 | Flavobacterium_cheniae_DSM_22462__.RAST.CDS.342 | -
Glycine Hydroxymethyltransferase, Reversible | L-serine + 5,6,7,8-Tetrahydrofolate <-> Glycine + Water + 5,10-Methylenetetrahydrofolate | cytosol | 2.1.2.1 | Flavobacterium_cheniae_DSM_22462__.RAST.CDS.115 | -
glycine-cleavage complex | Glycine + proton + Lipoylprotein -> S-Aminomethyldihydrolipoylprotein + Carbon dioxide | cytosol | 1.4.4.2 | Flavobacterium_cheniae_DSM_22462__.RAST.CDS.1775 | -
glycine cleavage complex | S-Aminomethyldihydrolipoylprotein + 5,6,7,8-Tetrahydrofolate -> Dihydrolipolprotein + 5,10-Methylenetetrahydrofolate + Ammonium | cytosol | 2.1.2.10 | Flavobacterium_cheniae_DSM_22462__.RAST.CDS.308 and Flavobacterium_cheniae_DSM_22462__.RAST.CDS.1205 | -
glycine-cleavage complex | Dihydrolipolprotein + Nicotinamide adenine dinucleotide -> proton + Lipoylprotein + Nicotinamide adenine dinucleotide - reduced | cytosol | 1.8.1.4 | Flavobacterium_cheniae_DSM_22462__.RAST.CDS.153 or (Flavobacterium_cheniae_DSM_22462__.RAST.CDS.1205 and Flavobacterium_cheniae_DSM_22462__.RAST.CDS.1775) or (unknown gene and Flavobacterium_cheniae_DSM_22462__.RAST.CDS.1205 and unknown gene) | -
glycine C-acetyltransferase | Acetyl-CoA + Glycine <-> L-2-amino-3-oxobutanoic acid + Coenzyme A | cytosol | 2.3.1.29 | Flavobacterium_cheniae_DSM_22462__.RAST.CDS.70 or Flavobacterium_cheniae_DSM_22462__.RAST.CDS.1675 | -
L-Threonine Deaminase | L-threonine -> 2-Oxobutanoate + Ammonium | cytosol | 4.3.1.19 | Flavobacterium_cheniae_DSM_22462__.RAST.CDS.2492 | -

Genes: Flavobacterium_cheniae_DSM_22462__.RAST.CDS.1737, Flavobacterium_cheniae_DSM_22462__.RAST.CDS.2230, Flavobacterium_cheniae_DSM_22462__.RAST.CDS.2231, Flavobacterium_cheniae_DSM_22462__.RAST.CDS.2086, Flavobacterium_cheniae_DSM_22462__.RAST.CDS.1775, Flavobacterium_cheniae_DSM_22462__.RAST.CDS.308, Flavobacterium_cheniae_DSM_22462__.RAST.CDS.1205, Flavobacterium_cheniae_DSM_22462__.RAST.CDS.153, Flavobacterium_cheniae_DSM_22462__.RAST.CDS.115, Flavobacterium_cheniae_DSM_22462__.RAST.CDS.70, Flavobacterium_cheniae_DSM_22462__.RAST.CDS.1675, Flavobacterium_cheniae_DSM_22462__.RAST.CDS.1412, Flavobacterium_cheniae_DSM_22462__.RAST.CDS.904, Flavobacterium_cheniae_DSM_22462__.RAST.CDS.903, Flavobacterium_cheniae_DSM_22462__.RAST.CDS.342, Flavobacterium_cheniae_DSM_22462__.RAST.CDS.2492

Subsystem: Glycine, serine, alanine, and threonine metabolism